10093 (GEMsforTrophicLevels): Nucleotide metabolism
Organism: Mus pahari
125 reactions and 155 genes.

reaction | equation | compartment | EC | gene rule | PMID
HMR_3965 | dUDP + H2O => dUMP + H+ + Pi | cytosol | 3.6.1.23 | Dut | -
HMR_3968 | ADP + dUDP <=> ATP + dUMP | cytosol | 2.7.4.9 | Dtymk | -
HMR_3966: Nucleoside-Triphosphate Diphosphatase | ATP + H2O => AMP + H+ + PPi | mitochondria | 3.6.1.19 | Itpa | -
HMR_3967 | CDP + GDP <=> CMP + GTP | cytosol | 2.7.4.14 | Cmpk1 | -
HMR_3999 | ADP + H2O => AMP + H+ + Pi | extracellular | 3.6.1.5 | Entpd1 or Entpd3 or Entpd8 | 11278936
HMR_4024 | ADP + CDP <=> ATP + CMP | cytosol | 2.7.4.14, 2.7.4.25 | Cmpk1 | 10462544, 11912132, 132087, 7581800, 8867780
HMR_4026 | ADP + CDP <=> ATP + CMP | mitochondria | 2.7.4.14 | Cmpk2 | 10462544, 11912132, 132087, 7581800, 8867780
HMR_4054 | ATP + thymidine => ADP + dTMP + H+ | cytosol | 2.7.1.21 | Tk1 | 1063125, 14519855, 3457791
HMR_4061 | H2O + UTP => H+ + Pi + UDP | extracellular | 3.6.1.39, 3.6.1.5 | Entpd1 or Entpd3 or Entpd8 | 15652174, 16752921, 17095758
HMR_4083 | adenosine + ATP => ADP + AMP + H+ | mitochondria | - | Dck or Adk | -
HMR_4136 | GTP + H2O => GDP + H+ + Pi | extracellular | 3.6.5.1, 3.6.5.2, 3.6.5.3, 3.6.5.4, 3.6.5.5, 3.6.5.6 | Efl1 or Tufm or MGP_PahariEiJ_G0013659 or Entpd1 or Dnm2 or Eef1a1 or Entpd3 or Gfm2 or Dnm1l or Cant1 or Entpd8 or Entpd2 or Dnm1 or Entpd6 or Eef1a2 or Gfm1 or Dnm3 or Entpd5 or MGP_PahariEiJ_G0030481 or MGP_PahariEiJ_G0030482 or Eef2 | 15652174, 16752921, 17095758
HMR_4180 | ATP + cytidine => ADP + CMP + H+ | cytosol | 2.7.1.48 | Uck1 or Uckl1 or Uck2 | 132087, 64250
HMR_4185 | ATP + H+ + sulfate => adenylyl sulfate + PPi | cytosol | 2.7.7.4 | Papss2 or Papss1 | 10679223
HMR_4186 | adenylyl sulfate + ATP => ADP + H+ + PAPS | cytosol | 2.7.1.25 | Papss2 or Papss1 | 10679223, 11931637
HMR_4342 | H2O + IDP => H+ + IMP + Pi | extracellular | 3.6.1.5, 3.6.1.6 | Entpd1 or Entpd3 or Cant1 or Entpd8 or Entpd2 or Entpd6 or Entpd5 or MGP_PahariEiJ_G0030481 or MGP_PahariEiJ_G0030482 | 15652174, 16752921, 17095758
HMR_4344 | 5,6-Dihydrouracil + NAD+ <=> H+ + NADH + uracil | cytosol | 1.3.1.1 | - | 1260500
HMR_4680 | 2-deoxy-D-ribose-1-phosphate + uracil <=> deoxyuridine + Pi | cytosol | 2.4.2.3 | Upp1 or Upp2 | 14038100, 14156740, 6198074, 7838140
HMR_4641 | ATP + deoxyuridine => ADP + dUMP + H+ | cytosol | 2.7.1.21 | Tk1 | 1063125, 16630572, 3457791
HMR_4483 | ATP + thymidine => ADP + dTMP + H+ | mitochondria | 2.7.1.21 | Tk2 | 1063125, 14519855, 3457791
HMR_4516 | dCDP + H2O => dCMP + H+ + Pi | cytosol | 3.6.1.12 | Dctpp1 | 6121703
HMR_4507 | dCMP + H2O => dUMP + NH3 | cytosol | 3.5.4.12 | Dctd | 8448179
HMR_8450 | dCDP + dGDP <=> dCMP + dGTP | cytosol | 2.7.4.14 | Cmpk1 | -
HMR_8452 | 2 dCDP <=> dCMP + dCTP | cytosol | 2.7.4.14 | Cmpk1 | -
HMR_8454 | dADP + dCDP <=> dATP + dCMP | cytosol | 2.7.4.14 | Cmpk1 | -
HMR_7160 | 0.3 dATP + 0.2 dCTP + 0.2 dGTP + 0.3 dTTP => DNA + PPi | cytosol | 2.7.7.7 | (Pole4 and Pole3) or (Pold1 and Pold4 and Pold2) or (Pola2 and Pola1) or (Pold1 and Pold4 and Pola2 and Pold2 and Pole4 and Pole and Pole3 and Pole2 and Pola1) or Polg or Poll or Tent4a or Polk or Polq or Polm or Poln or Mybbp1a or Polg2 or Poli or Polh or Polb or Rfc5 or Rev3l | -
HMR_7163 | DNA + H2O => 0.3 dAMP + 0.2 dCMP + 0.2 dGMP + 0.3 dTMP + H+ | cytosol | 3.1.11.2 | (Rad9a and Rad1) or MGP_PahariEiJ_G0015581 or Trex1 or MGP_PahariEiJ_G0015583 or Trex2 | -
HMR_7802 | 2 dADP <=> dAMP + dATP | cytosol | 2.7.4.3 | Ak5 | -
HMR_7869 | dADP + UDP <=> dATP + UMP | cytosol | 2.7.4.14 | Cmpk1 | -
HMR_8469 | CDP + dADP <=> CMP + dATP | cytosol | 2.7.4.14 | Cmpk1 | -
HMR_7863 | CDP + UDP <=> CTP + UMP | cytosol | 2.7.4.14 | Cmpk1 | -
HMR_7161 | 0.18 ATP + 0.3 CTP + 0.34 GTP + 0.18 UTP => PPi + RNA | cytosol | 2.7.7.6, 2.7.7.19, 2.7.7.52 | (Tent2 or Papolg or Papolb or Papola) and (Tut1 or Tut7 or Tut4) and Polr2i and Polr3e and Polr2l and Polr2g and Polr2h and Polr2b and Polr2a and Mtpap and Polr2d and Polr2f and Polr3h and Polr1h and Polr1c and Polr1a and Polr2c and Polr1e and MGP_PahariEiJ_G0024600 and Polr1b and Polr3f and Polr3k and Polr3c and Polr3a and Polr3d and Polrmt and Polr2e and Polr3b | -
HMR_7164 | H2O + RNA => 0.18 AMP + 0.3 CMP + 0.34 GMP + H+ + 0.18 UMP | cytosol | 3.1.11.2 | (Rad9a and Rad1) or MGP_PahariEiJ_G0015581 or Trex1 or MGP_PahariEiJ_G0015583 or Trex2 | -
HMR_7865 | 2 UDP <=> UMP + UTP | cytosol | 2.7.4.14 | Cmpk1 | -
HMR_7867 | GDP + UDP <=> GTP + UMP | cytosol | 2.7.4.14 | Cmpk1 | -
HMR_7871 | dCDP + UDP <=> dCTP + UMP | cytosol | 2.7.4.14 | Cmpk1 | -
HMR_8471 | CDP + dCDP <=> CMP + dCTP | cytosol | 2.7.4.14 | Cmpk1 | -
HMR_7873 | dGDP + UDP <=> dGTP + UMP | cytosol | 2.7.4.14 | Cmpk1 | -
HMR_8448 | CDP + dGDP <=> CMP + dGTP | cytosol | 2.7.4.14 | Cmpk1 | -
HMR_8456 | dCDP + UDP <=> dCMP + UTP | cytosol | 2.7.4.14 | Cmpk1 | -
HMR_8461 | dCDP + GDP <=> dCMP + GTP | cytosol | 2.7.4.3 | Ak5 | -
HMR_8463 | CDP + dCDP <=> CTP + dCMP | cytosol | 2.7.4.14 | Cmpk1 | -
HMR_8465 | 2 CDP <=> CMP + CTP | cytosol | 2.7.4.14 | Cmpk1 | -
HMR_8467 | CDP + UDP <=> CMP + UTP | cytosol | 2.7.4.14 | Cmpk1 | -
HMR_4601 | ATP + deoxyguanosine => ADP + dGMP + H+ | mitochondria | 2.7.1.113 | Dguok | 15748706
HMR_8481 | dADP + dGDP <=> dATP + dGMP | mitochondria | - | - | -
HMR_4633 | ATP + deoxyadenosine => ADP + dAMP + H+ | cytosol | 2.7.1.76 | Ada | 11812127, 202960
HMR_4806 | 10-formyl-THF + GAR => H+ + N-formyl-GAR + THF | cytosol | 2.1.2.2 | Gart | 11381136, 4084560, 9265631
HMR_5394 | guanosine + H2O => NH3 + xanthosine | cytosol | 3.5.4.15 | - | 10348987, 14725335
HMR_7162 | 0.18 ADP + 0.3 CDP + 0.34 GDP + 0.18 UDP => Pi + RNA | cytosol | 2.7.7.8 | (Tent2 or Papolg or Papolb or Papola) and (Tut1 or Tut7 or Tut4) and Polr2i and Polr3e and Polr2l and Polr2g and Polr2h and Polr2b and Polr2a and Mtpap and Polr2d and Polr2f and Polr3h and Polr1h and Polr1c and Polr1a and Polr2c and Polr1e and MGP_PahariEiJ_G0024600 and Polr1b and Polr3f and Polr3k and Polr3c and Polr3a and Polr3d and Polrmt and Polr2e and Polr3b | -
HMR_7713 | AMP + H2O => adenosine + Pi | lysosome | 3.1.3.5 | Nt5e or Nt5m or Nt5c3b or Nt5c or Nt5c3a or Nt5c1a or LOC110324394 | -
HMR_7716 | H2O + UMP => Pi + uridine | lysosome | 3.1.3.5 | Nt5e or Nt5m or Nt5c3b or Nt5c or Nt5c3a or Nt5c1a or LOC110324394 | -
HMR_7721 | CMP + H2O => cytidine + Pi | lysosome | 3.1.3.5 | Nt5e or Nt5m or Nt5c3b or Nt5c or Nt5c3a or Nt5c1a or LOC110324394 | -
HMR_7725 | dTMP + H2O => Pi + thymidine | lysosome | 3.1.3.- | Nt5e or Nt5m or Nt5c3b or Nt5c or Nt5c3a or Nt5c1a or LOC110324394 | -
HMR_7728 | GMP + H2O => guanosine + Pi | lysosome | 3.1.3.5 | Nt5e or Nt5m or Nt5c3b or Nt5c or Nt5c3a or Nt5c1a or LOC110324394 | -
HMR_7800 | ADP + GDP <=> AMP + GTP | cytosol | 2.7.4.3 | Ak5 | -
HMR_7801 | ADP + GDP <=> AMP + GTP | mitochondria | 2.7.4.10 | Ak3 | -
HMR_7866 | 2 UDP <=> UMP + UTP | nucleus | 2.7.4.14 | Cmpk1 | -
HMR_7864 | CDP + UDP <=> CTP + UMP | nucleus | 2.7.4.14 | Cmpk1 | -
HMR_7885 | ADP + CTP <=> ATP + CDP | nucleus | 2.7.4.6 | MGP_PahariEiJ_G0018101 or MGP_PahariEiJ_G0018102 or MGP_PahariEiJ_G0018103 | -
HMR_8449 | CDP + dGDP <=> CMP + dGTP | nucleus | 2.7.4.14 | Cmpk1 | -
HMR_7874 | dGDP + UDP <=> dGTP + UMP | nucleus | 2.7.4.14 | Cmpk1 | -
HMR_7888 | ADP + dGTP <=> ATP + dGDP | nucleus | 2.7.4.6 | MGP_PahariEiJ_G0018101 or MGP_PahariEiJ_G0018102 or MGP_PahariEiJ_G0018103 | -
HMR_8451 | dCDP + dGDP <=> dCMP + dGTP | nucleus | 2.7.4.14 | Cmpk1 | -
HMR_8453 | 2 dCDP <=> dCMP + dCTP | nucleus | 2.7.4.14 | Cmpk1 | -
HMR_8455 | dADP + dCDP <=> dATP + dCMP | nucleus | 2.7.4.14 | Cmpk1 | -
HMR_7870 | dADP + UDP <=> dATP + UMP | nucleus | 2.7.4.14 | Cmpk1 | -
HMR_7892 | ADP + dATP <=> ATP + dADP | nucleus | 2.7.4.6 | MGP_PahariEiJ_G0018101 or MGP_PahariEiJ_G0018102 or MGP_PahariEiJ_G0018103 | -
HMR_8470 | CDP + dADP <=> CMP + dATP | nucleus | 2.7.4.14 | Cmpk1 | -
HMR_7868 | GDP + UDP <=> GTP + UMP | nucleus | 2.7.4.14 | Cmpk1 | -
HMR_7872 | dCDP + UDP <=> dCTP + UMP | nucleus | 2.7.4.14 | Cmpk1 | -
HMR_7891 | ADP + dCTP <=> ATP + dCDP | nucleus | 2.7.4.6 | MGP_PahariEiJ_G0018101 or MGP_PahariEiJ_G0018102 or MGP_PahariEiJ_G0018103 | -
HMR_8457 | dCDP + UDP <=> dCMP + UTP | nucleus | 2.7.4.14 | Cmpk1 | -
HMR_8459 | ADP + dCDP <=> ATP + dCMP | nucleus | 2.7.4.14 | Cmpk1 | -
HMR_8460 | CDP + dCDP <=> CTP + dCMP | nucleus | 2.7.4.14 | Cmpk1 | -
HMR_8466 | 2 CDP <=> CMP + CTP | nucleus | 2.7.4.14 | Cmpk1 | -
HMR_8462 | dCDP + GDP <=> dCMP + GTP | nucleus | 2.7.4.14 | Cmpk1 | -
HMR_8478 | ADP + dCMP + H+ <=> ATP + deoxycytidine | nucleus | 2.7.1.74 | Dck | -
HMR_8479 | dCMP + H+ + UDP <=> deoxycytidine + UTP | nucleus | 2.7.1.74 | Dck | -
HMR_8480 | deoxycytidine + H2O => deoxyuridine + NH3 | nucleus | 3.5.4.5 | Aicda | -
HMR_7884 | ADP + UTP <=> ATP + UDP | nucleus | 2.7.4.6 | MGP_PahariEiJ_G0018101 or MGP_PahariEiJ_G0018102 or MGP_PahariEiJ_G0018103 | -
HMR_8468 | CDP + UDP <=> CMP + UTP | nucleus | 2.7.4.14 | Cmpk1 | -
HMR_8472 | CDP + dCDP <=> CMP + dCTP | nucleus | 2.7.4.14 | Cmpk1 | -
HMR_7876 | ADP + UDP <=> ATP + UMP | nucleus | 2.7.4.14 | Cmpk1 | -
HMR_8458 | ADP + CDP <=> ATP + CMP | nucleus | 2.7.4.14 | Cmpk1 | -
HMR_8464 | CDP + GDP <=> CMP + GTP | nucleus | 2.7.4.14 | Cmpk1 | -
HMR_7875 | ADP + UDP <=> ATP + UMP | mitochondria | 2.7.4.14 | Cmpk2 | -
HMR_7717 | H2O + UMP => Pi + uridine | mitochondria | - | Nt5e or Nt5m or Nt5c3b or Nt5c or Nt5c3a or Nt5c1a or LOC110324394 | -
HMR_7878 | ADP + dITP <=> ATP + dIDP | cytosol | 2.7.4.6 | Nme6 or MGP_PahariEiJ_G0018101 or MGP_PahariEiJ_G0018102 or MGP_PahariEiJ_G0018103 or Nme5 or Nme3 or Nme4 or Nme7 | -
HMR_7879 | dITP + H2O => dIMP + H+ + PPi | cytosol | 3.6.1.19 | Itpa | -
HMR_7880 | dIMP + H2O => deoxyinosine + Pi | cytosol | 3.1.3.- | Nt5c | -
HMR_7881 | ADP + dITP <=> ATP + dIDP | nucleus | 2.7.4.6 | MGP_PahariEiJ_G0018101 or MGP_PahariEiJ_G0018102 or MGP_PahariEiJ_G0018103 | -
HMR_7882 | ADP + GTP <=> ATP + GDP | nucleus | 2.7.4.6 | MGP_PahariEiJ_G0018101 or MGP_PahariEiJ_G0018102 or MGP_PahariEiJ_G0018103 | -
HMR_7883 | ADP + UTP <=> ATP + UDP | mitochondria | 2.7.4.6 | Nme6 or MGP_PahariEiJ_G0018101 or MGP_PahariEiJ_G0018102 or MGP_PahariEiJ_G0018103 or Nme5 or Nme3 or Nme4 or Nme7 | -
HMR_7886 | ADP + dTTP <=> ATP + dTDP | mitochondria | 2.7.4.6 | Nme6 or MGP_PahariEiJ_G0018101 or MGP_PahariEiJ_G0018102 or MGP_PahariEiJ_G0018103 or Nme5 or Nme3 or Nme4 or Nme7 | -
HMR_7887 | ADP + dTTP <=> ATP + dTDP | nucleus | 2.7.4.6 | MGP_PahariEiJ_G0018101 or MGP_PahariEiJ_G0018102 or MGP_PahariEiJ_G0018103 | -
HMR_7889 | ADP + dUTP <=> ATP + dUDP | nucleus | 2.7.4.6 | MGP_PahariEiJ_G0018101 or MGP_PahariEiJ_G0018102 or MGP_PahariEiJ_G0018103 | -
HMR_7890 | ADP + dCTP <=> ATP + dCDP | mitochondria | 2.7.4.6 | Nme6 or MGP_PahariEiJ_G0018101 or MGP_PahariEiJ_G0018102 or MGP_PahariEiJ_G0018103 or Nme5 or Nme3 or Nme4 or Nme7 | -
HMR_7893 | ADP + ITP <=> ATP + IDP | nucleus | 2.7.4.6 | MGP_PahariEiJ_G0018101 or MGP_PahariEiJ_G0018102 or MGP_PahariEiJ_G0018103 | -
HMR_7894 | ADP + dITP <=> ATP + dIDP | mitochondria | 2.7.4.6 | Nme6 or MGP_PahariEiJ_G0018101 or MGP_PahariEiJ_G0018102 or MGP_PahariEiJ_G0018103 or Nme5 or Nme3 or Nme4 or Nme7 | -
HMR_7895 | ADP + ITP <=> ATP + IDP | mitochondria | 2.7.4.6 | Nme6 or MGP_PahariEiJ_G0018101 or MGP_PahariEiJ_G0018102 or MGP_PahariEiJ_G0018103 or Nme5 or Nme3 or Nme4 or Nme7 | -
HMR_8083 | cGMP + H2O => GMP + H+ | nucleus | 3.1.4.35 | Pde8a or Pde2a or Il18bp or Pde3b or Pde6c or Pde4a or Pde8b or Pde4d or Pde6b or Pde6g or Pde6a or Pde1b or Pde4c or Pde1c or Pde6h or Pde3a or Pde10a or Pde9a or Pde7b or Pde11a or Pde1a or Pde7a or Pde5a or Pde6d or Pde4b | -
HMR_8085 | cGMP + H2O => GMP + H+ | Golgi apparatus | 3.1.4.17 | Pde8a or Pde2a or Il18bp or Pde3b or Pde6c or Pde4a or Pde8b or Pde4d or Pde6b or Pde6g or Pde6a or Pde1b or Pde4c or Pde1c or Pde6h or Pde3a or Pde10a or Pde9a or Pde7b or Pde11a or Pde1a or Pde7a or Pde5a or Pde6d or Pde4b | -
HMR_8087 | cAMP + H2O => AMP + H+ | Golgi apparatus | 3.1.4.17 | Pde8a or Pde2a or Il18bp or Pde3b or Pde6c or Pde4a or Pde8b or Pde4d or Pde6b or Pde6g or Pde6a or Pde1b or Pde4c or Pde1c or Pde6h or Pde3a or Pde10a or Pde9a or Pde7b or Pde11a or Pde1a or Pde7a or Pde5a or Pde6d or Pde4b | -
HMR_8443 | ADP-glucose + H2O => AMP + glucose-1-phosphate + 2 H+ | cytosol | 3.6.1.13 | Nudt9 or Adprm or Nudt5 | -
HMR_8444 | ADP-mannose + H2O => AMP + 2 H+ + mannose-1-phosphate | cytosol | 3.6.1.13 | Nudt9 or Adprm or Nudt5 | -
HMR_8445 | ATP + cytidine => ADP + CMP + H+ | mitochondria | - | Uck1 or Uckl1 or Uck2 | -
HMR_8446 | cytidine + H2O => NH3 + uridine | nucleus | 3.5.4.5 | Aicda | -
HMR_8473 | deoxyadenosine + H2O => deoxyinosine + NH3 | extracellular | 3.5.4.4 | Ada | -
HMR_8474 | ATP + 2 H2O => AMP + 2 H+ + 2 Pi | extracellular | 3.6.1.5, 3.6.1.6, 3.6.1.42 | Entpd1 or Entpd3 or Cant1 or Entpd8 or Entpd2 or Entpd6 or Entpd5 or MGP_PahariEiJ_G0030481 or MGP_PahariEiJ_G0030482 | -
HMR_8477 | ADP + dCMP + H+ <=> ATP + deoxycytidine | mitochondria | - | Dck | -
HMR_8482 | H+ + NADPH + oxidized thioredoxin => NADP+ + thioredoxin | mitochondria | 1.8.1.9 | Txnrd2 or Txnrd3 or MGP_PahariEiJ_G0031418 | -
HMR_8483 | dUTP + H2O => dUMP + H+ + PPi | nucleus | 3.6.1.23 | Dut | -
HMR_8484 | ATP + inosine => ADP + H+ + IMP | mitochondria | - | - | -
HMR_8485 | H2O + UDP => H+ + Pi + UMP | Golgi apparatus | 3.6.1.6 | Cant1 or Entpd6 or MGP_PahariEiJ_G0030481 or MGP_PahariEiJ_G0030482 | -
HMR_8486 | adenosine + Pi <=> adenine + ribose-1-phosphate | cytosol | 2.4.2.1 | Pnp | -
HMR_8487 | H2O + UMP => Pi + uridine | extracellular | 3.1.3.5 | Nt5e or Nt5c3a | -
HMR_8488 | H2O + XTP => H+ + PPi + xanthosine-5-phosphate | cytosol | 3.6.1.19 | Itpa | -
HMR_8489 | H2O + ITP => H+ + IMP + PPi | cytosol | 3.6.1.19 | Itpa | -
HMR_8493 | dCMP + H2O => deoxycytidine + Pi | lysosome | 3.1.3.2 | Acp2 | -
HMR_8494 | dAMP + H2O => deoxyadenosine + Pi | lysosome | 3.1.3.2 | Acp2 | -
HMR_8495 | dGMP + H2O => deoxyguanosine + Pi | lysosome | 3.1.3.2 | Acp2 | -
ADPRDPm: ADPribose Diphosphatase, Mitochondrial | H2O + ADP-ribose => AMP + 2 H+ + ribose-5-phosphate | mitochondria | 3.6.1.13 | Nudt9 | 12427752, 12948489, 15347676
HMR_4640 | ATP + dUMP => ADP + dUDP | mitochondria | 2.7.4.4, 2.7.4.9 | Dtymk | 13363863
HMR_6625 | ATP + deoxyuridine => ADP + dUMP + H+ | mitochondria | 2.7.1.21 | Tk2 | -
HMR_6626 | dUMP + H2O => deoxyuridine + Pi | mitochondria | 3.1.3.- | Nt5m or Nt5c | -

Genes: Dut, Itpa, Cmpk1, Dtymk, Entpd1, Entpd3, Entpd8, Cmpk2, Tk1, Dck, Adk, Efl1, Tufm, MGP_PahariEiJ_G0013659, Dnm2, Eef1a1, Gfm2, Dnm1l, Cant1, Entpd2, Dnm1, Entpd6, Eef1a2, Gfm1, Dnm3, Entpd5, MGP_PahariEiJ_G0030481, MGP_PahariEiJ_G0030482, Eef2, Uck1, Uckl1, Uck2, Papss2, Papss1, Tk2, Dctd, Dctpp1, Dguok, Ada, Upp1, Upp2, Gart, Nt5m, Nt5c, Pole4, Pole3, Pold1, Pold4, Pold2, Pola2, Pola1, Pole, Pole2, Polg, Poll, Tent4a, Polk, Polq, Polm, Poln, Mybbp1a, Polg2, Poli, Polh, Polb, Rfc5, Rev3l, Tent2, Papolg, Papolb, Papola, Tut1, Tut7, Tut4, Polr2i, Polr3e, Polr2l, Polr2g, Polr2h, Polr2b, Polr2a, Mtpap, Polr2d, Polr2f, Polr3h, Polr1h, Polr1c, Polr1a, Polr2c, Polr1e, MGP_PahariEiJ_G0024600, Polr1b, Polr3f, Polr3k, Polr3c, Polr3a, Polr3d, Polrmt, Polr2e, Polr3b, Rad9a, Rad1, MGP_PahariEiJ_G0015581, Trex1, MGP_PahariEiJ_G0015583, Trex2, Nt5e, Nt5c3b, Nt5c3a, Nt5c1a, LOC110324394, Ak5, Ak3, Nme6, MGP_PahariEiJ_G0018101, MGP_PahariEiJ_G0018102, MGP_PahariEiJ_G0018103, Nme5, Nme3, Nme4, Nme7, Pde8a, Pde2a, Il18bp, Pde3b, Pde6c, Pde4a, Pde8b, Pde4d, Pde6b, Pde6g, Pde6a, Pde1b, Pde4c, Pde1c, Pde6h, Pde3a, Pde10a, Pde9a, Pde7b, Pde11a, Pde1a, Pde7a, Pde5a, Pde6d, Pde4b, Nudt9, Adprm, Nudt5, Aicda, Txnrd2, Txnrd3, MGP_PahariEiJ_G0031418, Pnp, Acp2